S-adenosyl-L-methionine biosynthesis in Pseudogemmobacter humi

Class: Amino-acid biosynthesis. Proteins placed by automatic annotation (unreviewed entries).

Sub-pathway: S-adenosyl-L-methionine from L-methionine
Step 1 of 1: methionine adenosyltransferase (EC 2.5.1.6). Genes: metK (XINFAN_03565, A0A3P5XQ73)
  L-methionine + ATP + H2O = S-adenosyl-L-methionine + phosphate + diphosphate [RHEA:21080]
